EMBL GEMs Acidithiobacillus thiooxidans ATCC 19377: Methylglyoxal Metabolism
Organism: Acidithiobacillus thiooxidans ATCC 19377
5 reactions and 5 genes.
The model file names no subsystems; reactions are grouped by the subsystem or pathway that their identifiers have in BiGG, VMH, KEGG or MetaCyc, so a group may be only a fragment of its pathway.

1. Lacaldehyde reductase (R-propane-1,2-diol forming), EC 1.1.1.77
   H+ + D-Lactaldehyde + Nicotinamide adenine dinucleotide - reduced <-> (R)-Propane-1,2-diol + Nicotinamide adenine dinucleotide  (cytosol)

2. Methylglyoxal synthase, EC 4.2.3.3
   Dihydroxyacetone phosphate -> Methylglyoxal + Phosphate  (cytosol)
   Genes: none (spontaneous)

3. Aldose reductase (methylglyoxal), EC 1.1.1.-
   H+ + Methylglyoxal + Nicotinamide adenine dinucleotide phosphate - reduced -> Acetol + Nicotinamide adenine dinucleotide phosphate  (cytosol)
   Genes: WP_010638763.1

4. Lactoylglutathione lyase, EC 4.4.1.5
   Reduced glutathione + Methylglyoxal -> (R)-S-Lactoylglutathione  (cytosol)
   Genes: gloA

5. Hydroxyacylglutathione hydrolase, EC 3.1.2.6
   H2O + (R)-S-Lactoylglutathione -> Reduced glutathione + H+ + D-Lactate  (cytosol)
   Genes: WP_010638935.1 or WP_010641517.1 or WP_080570818.1

Genes: WP_010638763.1, WP_010638935.1, WP_010641517.1, WP_080570818.1, gloA